Organism: Oryza sativa Japonica Group
Source: MapMan bin assignment (MapMan store resource 541)

Genes assigned to this bin (1):
- LOC4327592 (vacuolar protein sorting-associated protein 36)

MapMan bin: Vesicle trafficking > endocytic trafficking > ESCRT-mediated sorting > ESCRT-II complex > component VPS36
Identifier: 22.3.1.2.3
Parent bin: Vesicle trafficking > endocytic trafficking > ESCRT-mediated sorting > ESCRT-II complex
